Phagosome - Phodopus roborovskii (desert hamster)
KEGG pathway prob04145
Organism: Phodopus roborovskii (desert hamster) (Eukaryotes > Animals > Mammals > Rodents)
Projected from a reference pathway through KEGG orthologs, so not all of it need apply to this organism.
Class: Cellular Processes > Transport and catabolism

Interactions and regulation (reference wiring, genes placed by orthology)
  The complex of Eea1 + Rab5a/Rab5b/Rab5c binds Pik3c3.
  The complex of Dync1h1 group (Dync1h1, Dync2h1, Dync1i1, Dync1i2, Dync1li2, Dync1li1) + Rab7a/Rab7b + Rilp binds the complex of Tubal3 group (Tubal3, Tuba8, 127212994 [TUBA], 127213112 [TUBA], 127226045 [TUBA], 127226047 [TUBA], 127226048 [TUBA], 127226461 [TUBA]) + Tubb4a group (Tubb4a, Tubb4b, Tubb1, Tubb, Tubb6, Tubb3, 127229353 [TUBB]).
  Tubal3 group binds Tubb4a group.

Genes
  Pik3c3 (127235104): phosphatidylinositol 3-kinase catalytic subunit type 3 [K00914; EC 2.7.1.137]
  Pikfyve (127226388): 1-phosphatidylinositol 3-phosphate 5-kinase isoform X1 [K00921; EC 2.7.1.150]
  Pik3cd (127213428): phosphatidylinositol 4,5-bisphosphate 3-kinase catalytic subunit delta isoform [K00922; EC 2.7.1.153]
  Pik3ca (127223328): phosphatidylinositol 4,5-bisphosphate 3-kinase catalytic subunit alpha isoform isoform X1 [K00922; EC 2.7.1.153]
  Pik3cb (127238024): phosphatidylinositol 4,5-bisphosphate 3-kinase catalytic subunit beta isoform [K00922; EC 2.7.1.153]
  Alpl (127213201): alkaline phosphatase, tissue-nonspecific isozyme isoform X1 [K01077; EC 3.1.3.1]
  127226619: alkaline phosphatase, germ cell type [K01077; EC 3.1.3.1]
  127226620: intestinal-type alkaline phosphatase 1 [K01077; EC 3.1.3.1]
  127226621: intestinal-type alkaline phosphatase [K01077; EC 3.1.3.1]
  127230065: cathepsin G [K01319; EC 3.4.21.20]
  127216810: neutrophil elastase [K01327; EC 3.4.21.37]
  127216656: myeloblastin isoform X1 [K01350; EC 3.4.21.76]
  Ctsb (127230272): cathepsin B [K01363; EC 3.4.22.1]
  127229124: procathepsin L [K01365; EC 3.4.22.15]
  Ctss (127232719): cathepsin S [K01368; EC 3.4.22.27]
  Ctsk (127232730): cathepsin K [K01371; EC 3.4.22.38]
  Ctsd (127228558): cathepsin D [K01379; EC 3.4.23.5]
  Mmp8 (127232908): neutrophil collagenase [K01402; EC 3.4.24.34]
  Mmp9 (127223690): matrix metalloproteinase-9 isoform X1 [K01403; EC 3.4.24.35]
  Dnm1 (127222762): dynamin-1 [K01528; EC 3.6.5.5]
  Dnm3 (127223485): dynamin-3 isoform X1 [K01528; EC 3.6.5.5]
  Atp6v1h (127231880): V-type H+-transporting ATPase subunit H [K02144]
  Atp6v1a (127227190): V-type proton ATPase catalytic subunit A [K02145; EC 7.1.2.2]
  Atp6v0d2 (127232348): V-type H+-transporting ATPase subunit d [K02146]
  Atp6v0d1 (127234646): V-type H+-transporting ATPase subunit d [K02146]
  Atp6v1b1 (127214721): V-type H+-transporting ATPase subunit B [K02147]
  Atp6v1b2 (127220198): V-type H+-transporting ATPase subunit B [K02147]
  Atp6v1c1 (127235208): V-type H+-transporting ATPase subunit C [K02148]
  Atp6v1c2 (127237596): V-type H+-transporting ATPase subunit C [K02148]
  Atp6v1d (127230901): V-type H+-transporting ATPase subunit D [K02149]
  Atp6v1e2 (127214921): V-type H+-transporting ATPase subunit E [K02150]
  Atp6v1e1 (127236161): V-type H+-transporting ATPase subunit E [K02150]
  Atp6v1f (127215388): V-type H+-transporting ATPase subunit F [K02151]
  Atp6v1g3 (127221192): V-type H+-transporting ATPase subunit G [K02152]
  Atp6v1g2 (127224350): V-type H+-transporting ATPase subunit G [K02152]
  Atp6v1g1 (127224874): V-type H+-transporting ATPase subunit G [K02152]
  127225910: V-type H+-transporting ATPase subunit G [K02152]
  Atp6v0e1 (127219453): V-type H+-transporting ATPase subunit e [K02153]
  Atp6v0e2 (127235725): V-type H+-transporting ATPase subunit e [K02153]
  Atp6v0a4 (127214243): V-type H+-transporting ATPase subunit a [K02154]
  Atp6v0a1 (127216415): V-type H+-transporting ATPase subunit a [K02154]
  Tcirg1 (127228613): V-type H+-transporting ATPase subunit a [K02154]
  Atp6v0a2 (127237042): V-type H+-transporting ATPase subunit a [K02154]
  Atp6v0c (127219576): V-type H+-transporting ATPase 16kDa proteolipid subunit [K02155]
  127229997: V-type H+-transporting ATPase 16kDa proteolipid subunit [K02155]
  Pik3r2 (127217216): phosphatidylinositol 3-kinase regulatory subunit beta [K02649]
  Pik3r1 (127220972): phosphatidylinositol 3-kinase regulatory subunit alpha [K02649]
  Pik3r3 (127225197): phosphatidylinositol 3-kinase regulatory subunit gamma isoform X1 [K02649]
  Atp6v0b (127225241): V-type H+-transporting ATPase 21kDa proteolipid subunit [K03661]
  Atp6ap1 (127217360): V-type H+-transporting ATPase S1 subunit [K03662]
  C3 (127216803): complement C3 [K03990]
  Mbl2 (127233342): mannose-binding lectin [K03991]
  127238255: mannose-binding lectin [K03991]
  Cr1l (127223973): complement component receptor 1-like protein isoform X1 [K04011]
  Cd14 (127235120): monocyte differentiation antigen CD14 [K04391]
  Rac1 (127237270): ras-related C3 botulinum toxin substrate 1 isoform X1 [K04392]
  Dctn1 (127235787): dynactin subunit 1 isoform X1 [K04648]
  Comp (127217192): thrombospondin 2/3/4/5 [K04659]
  Thbs4 (127221068): thrombospondin 2/3/4/5 [K04659]
  Thbs3 (127232611): thrombospondin 2/3/4/5 [K04659]
  Thbs2 (127237624): thrombospondin 2/3/4/5 [K04659]
  Cftr (127215341): cystic fibrosis transmembrane conductance regulator [K05031; EC 5.6.1.6]
  Tap1 (127224278): antigen peptide transporter 1 isoform X1 [K05653; EC 7.4.2.14]
  Tap2 (127224282): antigen peptide transporter 2 [K05654; EC 7.4.2.14]
  127214100: actin beta/gamma 1 [K05692]
  127214101: actin beta/gamma 1 [K05692]
  127217780: actin beta/gamma 1 [K05692]
  Actg1 (127220241): actin, cytoplasmic 2 [K05692]
  127234394: actin beta/gamma 1 [K05692]
  127234395: actin beta/gamma 1 [K05692]
  127234396: actin beta/gamma 1 [K05692]
  Actb (127237213): actin, cytoplasmic 1 isoform X1 [K05692]
  127237366: actin beta/gamma 1 [K05692]
  Itgb1 (127234596): integrin beta-1 [K05719]
  Syk (127229235): tyrosine-protein kinase SYK [K05855; EC 2.7.10.2]
  Cd36 (127214375): platelet glycoprotein 4 [K06259]
  Itgam (127228416): integrin alpha-M isoform X1 [K06461]
  127223278: low affinity immunoglobulin gamma Fc region receptor III-A [K06463]
  Itgb2 (127224137): integrin beta-2 [K06464]
  Fcgr2a (127223560): low affinity immunoglobulin gamma Fc region receptor II-a [K06472]
  Itga2 (127221163): integrin alpha-2 [K06481]
  Itga5 (127226174): integrin alpha-5 [K06484]
  Itgav (127222344): integrin alpha V [K06487]
  Itgb3 (127217777): integrin beta-3 [K06493]
  Cd63 (127215606): CD63 antigen [K06497]
  Fcgr1a (127232830): high affinity immunoglobulin gamma Fc receptor I isoform X1 [K06498]
  127215593: CD89 antigen [K06513]
  Fcar (127238415): CD89 antigen [K06513]
  Lamp2 (127217407): lysosomal-associated membrane protein 1/2 [K06528]
  Lamp1 (127220273): lysosomal-associated membrane protein 1/2 [K06528]
  Msr1 (127220436): macrophage scavenger receptor 1 [K06558]
  Mrc2 (127217873): mannose receptor, C type [K06560]
  Pla2r1 (127222488): mannose receptor, C type [K06560]
  Mrc1 (127237392): mannose receptor, C type [K06560]
  127237123: CD209 antigen-like protein A isoform X1 [K06563]
  Itgb5 (127227102): integrin beta 5 [K06588]
  127224265: H-2 class I histocompatibility antigen, D-D alpha chain isoform X1 [K06751]
  127224353: H-2 class I histocompatibility antigen, D-D alpha chain isoform X1 [K06751]
  127224384: H-2 class I histocompatibility antigen, Q10 alpha chain isoform X1 [K06751]
  127224388: LOW QUALITY PROTEIN: H-2 class I histocompatibility antigen, Q10 alpha chain-like [K06751]
  127224389: patr class I histocompatibility antigen, B-2 alpha chain-like isoform X1 [K06751]
  127224404: H-2 class I histocompatibility antigen, D-37 alpha chain [K06751]
  127224408: popy Class I histocompatibility antigen, A-1 alpha chain [K06751]
  127224412: class I histocompatibility antigen, Gogo-B*0101 alpha chain [K06751]
  127224413: class I histocompatibility antigen, Gogo-A*0101 alpha chain [K06751]
  127224416: H-2 class I histocompatibility antigen, Q10 alpha chain-like [K06751]
  127224417: HLA class I histocompatibility antigen, alpha chain F-like [K06751]
  127224419: patr class I histocompatibility antigen, A-126 alpha chain [K06751]
  127224272: HLA class II histocompatibility antigen, DP beta 1 chain-like isoform X1 [K06752]
  127224273: RLA class II histocompatibility antigen, DP alpha-1 chain [K06752]
  127224274: HLA class II histocompatibility antigen, DO alpha chain [K06752]
  127224276: class II histocompatibility antigen, M alpha chain [K06752]
  127224277: class II histocompatibility antigen, M beta 1 chain [K06752]
  127224283: HLA class II histocompatibility antigen, DO beta chain [K06752]
  127224284: H-2 class II histocompatibility antigen, I-E beta chain isoform X1 [K06752]
  127224285: H-2 class II histocompatibility antigen, A-D beta chain [K06752]
  127224286: H-2 class II histocompatibility antigen, A-F alpha chain [K06752]
  127224287: H-2 class II histocompatibility antigen, E-U alpha chain [K06752]
  127224288: H-2 class II histocompatibility antigen, E-D beta chain-like [K06752]
  127224291: H-2 class II histocompatibility antigen, E-S beta chain-like [K06752]
  127212994: tubulin alpha [K07374]
  127213112: tubulin alpha [K07374]
  127226045: tubulin alpha [K07374]
  127226047: tubulin alpha [K07374]
  127226048: tubulin alpha [K07374]
  127226461: tubulin alpha [K07374]
  Tubal3 (127229737): tubulin alpha chain-like 3 [K07374]
  Tuba8 (127236145): tubulin alpha-8 chain [K07374]
  Tubb4a (127216800): tubulin beta-4A chain [K07375]
  Tubb4b (127222574): tubulin beta-4B chain [K07375]
  Tubb1 (127222820): tubulin beta-1 chain [K07375]
  Tubb (127224367): tubulin beta chain [K07375]
  127229353: tubulin beta-2B chain isoform X1 [K07375]
  Tubb6 (127234080): tubulin beta-6 chain isoform X1 [K07375]
  Tubb3 (127234743): tubulin beta-3 chain [K07375]
  Rac2 (127225755): ras-related C3 botulinum toxin substrate 2 [K07860]
  Rab27a (127231971): Ras-related protein Rab-27A [K07885]
  Rab27b (127234184): Ras-related protein Rab-27B [K07886]
  Rab5a (127236500): Ras-related protein Rab-5A [K07887]
  Rab5b (127215618): Ras-related protein Rab-5B [K07888]
  Rab5c (127216257): Ras-related protein Rab-5C [K07889]
  Rab7a (127235991): ras-related protein Rab-7a [K07897; EC 3.6.5.2]
  Rab7b (127236449): Ras-related protein Rab-7B [K07898]
  127234514: cytochrome b-245 light chain [K08009]
  Ncf2 (127223415): neutrophil cytosol factor 2 [K08010]
  Ncf1 (127236897): neutrophil cytosol factor 1 [K08011]
  Ncf4 (127225743): neutrophil cytosol factor 4 [K08012]
  Canx (127219333): calnexin [K08054]
  127225152: calreticulin [K08057]
  Calr (127229901): calreticulin [K08057]
  Pik3r4 (127237438): phosphoinositide 3-kinase regulatory subunit 4 [K08333; EC 2.7.11.1]
  Becn1 (127216630): beclin-1 isoform X1 [K08334]
  Atg12 (127234256): ubiquitin-like protein ATG12 [K08336]
  Atg7 (127236220): ubiquitin-like modifier-activating enzyme ATG7 [K08337]
  Atg5 (127215190): autophagy-related protein 5 [K08339]
  127214240: GABA(A) receptor-associated protein [K08341]
  127217024: GABA(A) receptor-associated protein [K08341]
  Gabarap (127219025): GABA(A) receptor-associated protein [K08341]
  Gabarapl2 (127234685): GABA(A) receptor-associated protein [K08341]
  Gabarapl1 (127239134): GABA(A) receptor-associated protein [K08341]
  Atg4a (127217142): cysteine protease ATG4 [K08342; EC 3.4.22.-]
  Atg4c (127224969): cysteine protease ATG4 [K08342; EC 3.4.22.-]
  Atg4b (127226734): cysteine protease ATG4 [K08342; EC 3.4.22.-]
  Atg4d (127231273): cysteine protease ATG4 [K08342; EC 3.4.22.-]
  Atg3 (127227210): ubiquitin-like-conjugating enzyme ATG3 [K08343]
  Stx7 (127215075): syntaxin 7 [K08488]
  Stx18 (127233720): syntaxin 18 [K08492]
  Snap23 (127221590): synaptosomal-associated protein 23 [K08508]
  Vamp7 (127218377): vesicle-associated membrane protein 7 [K08515]
  127232416: vesicle-associated membrane protein 7 [K08515]
  Sec22b (127233128): vesicle transport protein SEC22 [K08517]
  Olr1 (127212944): oxidised low-density lipoprotein receptor 1 [K08763]
  Sec61b (127224672): protein transport protein SEC61 subunit beta [K09481]
  Colec12 (127235020): collectin sub-family member 12 [K10062]
  127238305: pulmonary surfactant-associated protein A [K10067]
  Sftpd (127238276): pulmonary surfactant-associated protein D [K10068]
  M6pr (127236226): cation-dependent mannose-6-phosphate receptor [K10089]
  Tlr2 (127232768): toll-like receptor 2 [K10159]
  Tlr4 (127224882): toll-like receptor 4 [K10160]
  Tlr6 (127213572): toll-like receptor 6 [K10169]
  Dync1h1 (127231147): cytoplasmic dynein 1 heavy chain 1 [K10413]
  Dync2h1 (127216909): cytoplasmic dynein 2 heavy chain 1 [K10414]
  Dync1i1 (127216462): cytoplasmic dynein 1 intermediate chain 1 isoform X1 [K10415]
  Dync1i2 (127222428): cytoplasmic dynein 1 intermediate chain 2 isoform X1 [K10415]
  Dync1li2 (127234633): cytoplasmic dynein 1 light intermediate chain 2 [K10416]
  Dync1li1 (127234880): cytoplasmic dynein 1 light intermediate chain 1 [K10416]
  Dync2li1 (127214903): cytoplasmic dynein 2 light intermediate chain 1 [K10417]
  Dynll1 (127215994): dynein light chain 1, cytoplasmic [K10418]
  127222109: LOW QUALITY PROTEIN: dynein light chain 1, cytoplasmic-like [K10418]
  Dynll2 (127226960): dynein light chain 2, cytoplasmic [K10418]
  127233007: dynein light chain 1, cytoplasmic [K10418]
  Dynlrb1 (127228218): dynein light chain roadblock-type 1 [K10419]
  Dynlrb2 (127234445): dynein light chain roadblock-type 2 [K10419]
  Dynlt3 (127217102): dynein light chain Tctex-type 3 [K10420]
  Dynlt1 (127237709): dynein light chain Tctex-type 1 [K10420]
  Dctn2 (127215670): dynactin subunit 2 [K10424]
  Dctn3 (127224544): dynactin subunit 3 [K10425]
  Dctn4 (127234218): dynactin subunit 4 isoform X1 [K10426]
  127224896: dynactin subunit 5-like [K10427]
  Dctn5 (127228293): dynactin subunit 5 [K10427]
  Dctn6 (127220414): dynactin subunit 6 [K10428]
  Map1lc3a (127228212): microtubule-associated proteins 1A/1B light chain 3A [K10435]
  Map1lc3b (127234628): microtubule-associated proteins 1A/1B light chain 3B [K10435]
  Mpo (127226708): myeloperoxidase [K10789; EC 1.11.2.2]
  Sec61a2 (127229843): protein transport protein SEC61 subunit alpha [K10956]
  Sec61a1 (127235986): protein transport protein SEC61 subunit alpha [K10956]
  Anpep (127238156): aminopeptidase N [K11140; EC 3.4.11.2]
  Hgs (127220194): hepatocyte growth factor-regulated tyrosine kinase substrate [K12182]
  Eea1 (127237916): early endosome antigen 1 [K12478]
  Fcgr2b (127223559): low affinity immunoglobulin gamma Fc region receptor II-b isoform X1 [K12560]
  Nos1 (127216013): nitric oxide synthase, brain [K13240; EC 1.14.13.39]
  Stx4 (127228404): syntaxin 4 [K13502]
  Vamp2 (127219084): vesicle-associated membrane protein 2 [K13504]
  Vamp3 (127213445): vesicle-associated membrane protein 3 [K13505]
  Stx12 (127225478): syntaxin 12/13 [K13813]
  Coro1a (127228339): coronin-1A [K13882]
  Rilp (127218925): Rab-interacting lysosomal protein [K13883]
  Marco (127236361): macrophage receptor with collagenous structure [K13884]
  Scarb1 (127237049): scavenger receptor class B, member 1 [K13885]
  Lyz (127215730): lysozyme C [K13915; EC 3.2.1.17]
  127215731: lysozyme C-2 [K13915; EC 3.2.1.17]
  Alb (127232208): serum albumin [K16141]
  Actr1a (127233208): alpha-centractin [K16575]
  Actr1b (127236758): beta-centractin [K16575]
  Actr10 (127230665): actin-related protein 10 [K16576]
  Thbs1 (127221659): thrombospondin 1 [K16857]
  Ltf (127235775): lactotransferrin [K17283; EC 3.4.21.-]
  Atg16l1 (127226662): autophagy-related protein 16-1 [K17890]
  Rubcn (127227088): run domain Beclin-1 interacting and cysteine-rich containing protein [K19330]
  Rabgef1 (127236881): Rab5 GDP/GTP exchange factor [K20131]
  Osbpl2 (127222646): oxysterol-binding protein-related protein 1/2 [K20174]
  Osbpl1a (127235026): oxysterol-binding protein-related protein 1/2 [K20174]
  Vps11 (127231603): vacuolar protein sorting-associated protein 11 [K20179]
  Vps16 (127221445): vacuolar protein sorting-associated protein 16 [K20180]
  Vps18 (127221609): vacuolar protein sorting-associated protein 18 [K20181]
  Vps33a (127216095): vacuolar protein sorting-associated protein 33A [K20182]
  Vps39 (127221596): Vam6/Vps39-like protein vacuolar protein sorting-associated protein 39 [K20183]
  Vps41 (127229582): vacuolar protein sorting-associated protein 41 [K20184]
  Mon1b (127234762): vacuolar fusion protein MON1 [K20195]
  Mon1a (127236839): vacuolar fusion protein MON1 [K20195]
  Atg16l2 (127227986): autophagy-related protein 16-2 [K20868]
  Lcn2 (127222766): lipocalin 2 [K21129]
  Uvrag (127227940): UV radiation resistance-associated gene protein [K21249]
  Cybb (127217101): NADPH oxidase 2 [K21421; EC 1.-.-.-]
  Hvcn1 (127216062): voltage-gated hydrogen channel 1 [K22644]
  Dnm2 (127231280): dynamin-2 isoform X1 [K23484; EC 3.6.5.5]
  127224560: bactericidal permeability-increasing protein [K25374]
  127219790: T-cell immunoglobulin and mucin domain-containing protein 4 [K26936]
  Ccz1 (127237331): vacuolar fusion protein CCZ1, animal type [K27045]
  Gapvd1 (127222806): GTPase-activating protein and VPS9 domain-containing protein 1 [K27566]
